FMN biosynthesis in Neolewinella marina

Class: Cofactor biosynthesis. Proteins placed by automatic annotation (unreviewed entries).

Sub-pathway: FMN from riboflavin (ATP route)
Step 1 of 1: riboflavin kinase (EC 2.7.1.26); FAD synthase (EC 2.7.7.2). Genes: CGL56_10035 (A0A2G0CFP9)
  riboflavin + ATP = FMN + ADP + H(+) [RHEA:14357]
  FMN + ATP + H(+) = FAD + diphosphate [RHEA:17237]
